MapMan bin: Carbohydrate metabolism > oligosaccharide metabolism > galactinol-sucrose galactosyltransferase
Species: Acer truncatum
Database: MapMan bin assignment (PLAZA 5.0)
Identifier: 3.4.5
Parent bin: Carbohydrate metabolism > oligosaccharide metabolism

Genes assigned to this bin (1):
- Atru.chr7.1949
